Tetrahydrofolate interconversion in Methylobacterium gnaphalii

Class: One-carbon metabolism. Proteins placed by automatic annotation (unreviewed entries).

Member: glycine hydroxymethyltransferase (EC 2.1.2.1); D-alanine 2-hydroxymethyltransferase (EC 2.1.2.7). Genes: glyA (MGN01_20830, A0A512JJU7)
  (6R)-5,10-methylene-5,6,7,8-tetrahydrofolate + glycine + H2O = (6S)-5,6,7,8-tetrahydrofolate + L-serine [RHEA:15481]
  (6R)-5,10-methylene-5,6,7,8-tetrahydrofolate + D-alanine + H2O = 2-methylserine + (6S)-5,6,7,8-tetrahydrofolate [RHEA:10064]
Member: methylenetetrahydrofolate reductase (NADH) (EC 1.5.1.54); methylenetetrahydrofolate reductase [NAD(P)H] (EC 1.5.1.20). Genes: metF (MGN01_10880, A0A512JH44)
  (6S)-5-methyl-5,6,7,8-tetrahydrofolate + NAD(+) = (6R)-5,10-methylene-5,6,7,8-tetrahydrofolate + NADH + H(+) [RHEA:19821]
Member: formate--tetrahydrofolate ligase (EC 6.3.4.3). Genes: fhs (MGN01_44570, A0A512JRS6)
  (6S)-5,6,7,8-tetrahydrofolate + formate + ATP = (6R)-10-formyltetrahydrofolate + ADP + phosphate [RHEA:20221]
